Pathway: Glycolysis / Gluconeogenesis - Caldisphaera lagunensis
KEGG pathway clg00010
Organism: Caldisphaera lagunensis (Prokaryotes > Archaea > Thermoproteota > Caldisphaera)
Projected from a reference pathway through KEGG orthologs, so not all of it need apply to this organism.
Class: Metabolism > Carbohydrate metabolism

Glycolysis is the process of converting glucose into pyruvate and generating small amounts of ATP (energy) and NADH (reducing power). It is a central pathway that produces important precursor metabolites: six-carbon compounds of glucose-6P and fructose-6P and three-carbon compounds of glycerone-P, glyceraldehyde-3P, glycerate-3P, phosphoenolpyruvate, and pyruvate. Acetyl-CoA, another important precursor metabolite, is produced by oxidative decarboxylation of pyruvate. When the enzyme genes of this pathway are examined in completely sequenced genomes, the reaction steps of three-carbon compounds from glycerone-P to pyruvate form a conserved core module, which is found in almost all organisms and which sometimes contains operon structures in bacterial genomes. Gluconeogenesis is a synthesis pathway of glucose from noncarbohydrate precursors. It is essentially a reversal of glycolysis with minor variations of alternative paths.

## Glycolysis, core module involving three-carbon compounds (module M00002, complete in this genome)
(1) Glycerone phosphate <=> D-Glyceraldehyde 3-phosphate. D-Glyceraldehyde 3-phosphate <=> Glycerone phosphate (R01015, EC 5.3.1.1). Catalysed by triosephosphate isomerase (TIM): Calag_1167.
(2) D-Glyceraldehyde 3-phosphate <=> 3-Phospho-D-glyceroyl phosphate. D-Glyceraldehyde 3-phosphate + Orthophosphate + NAD+ <=> 3-Phospho-D-glyceroyl phosphate + NADH + H+ (R01061, EC 1.2.1.59). Catalysed by glyceraldehyde-3-phosphate dehydrogenase (NAD(P)+) (phosphorylating): Calag_0739. Alternatively: D-Glyceraldehyde 3-phosphate + Orthophosphate + NADP+ <=> 3-Phospho-D-glyceroyl phosphate + NADPH + H+ (R01063, EC 1.2.1.59). Catalysed by glyceraldehyde-3-phosphate dehydrogenase (NAD(P)+) (phosphorylating): Calag_0739.
(3) 3-Phospho-D-glyceroyl phosphate <=> 3-Phospho-D-glycerate. ATP + 3-Phospho-D-glycerate <=> ADP + 3-Phospho-D-glyceroyl phosphate (R01512, EC 2.7.2.3). Catalysed by phosphoglycerate kinase: Calag_0740.
- Alternative to steps 2-3: D-Glyceraldehyde 3-phosphate => 3-Phospho-D-glycerate. D-Glyceraldehyde 3-phosphate + H2O + 2 Oxidized ferredoxin <=> 3-Phospho-D-glycerate + 2 H+ + 2 Reduced ferredoxin (R07159, EC 1.2.7.6). Catalysed by glyceraldehyde-3-phosphate dehydrogenase (ferredoxin): Calag_1301.
(4) 3-Phospho-D-glycerate <=> 2-Phospho-D-glycerate. 2-Phospho-D-glycerate <=> 3-Phospho-D-glycerate (R01518, EC 5.4.2.11). Catalysed by 2,3-bisphosphoglycerate-dependent phosphoglycerate mutase: Calag_1455.
(5) 2-Phospho-D-glycerate <=> Phosphoenolpyruvate. 2-Phospho-D-glycerate <=> Phosphoenolpyruvate + H2O (R00658, EC 4.2.1.11). Catalysed by enolase 1/2/3: Calag_0254.
(6) Phosphoenolpyruvate => Pyruvate. ATP + Pyruvate <=> ADP + Phosphoenolpyruvate (R00200, EC 2.7.1.40). Catalysed by pyruvate kinase: Calag_0631.

## Pyruvate oxidation, pyruvate => acetyl-CoA (module M00307, complete in this genome)
(1) Pyruvate + Thiamin diphosphate => 2-(alpha-Hydroxyethyl)thiamine diphosphate. Reaction R00014. No gene is listed for this step.
(2) 2-(alpha-Hydroxyethyl)thiamine diphosphate + Enzyme N6-(lipoyl)lysine => [Dihydrolipoyllysine-residue acetyltransferase] S-acetyldihydrolipoyllysine + Thiamin diphosphate. Reaction R03270. No gene is listed for this step.
(3) [Dihydrolipoyllysine-residue acetyltransferase] S-acetyldihydrolipoyllysine <=> Acetyl-CoA + Enzyme N6-(dihydrolipoyl)lysine. Acetyl-CoA + Enzyme N6-(dihydrolipoyl)lysine <=> CoA + [Dihydrolipoyllysine-residue acetyltransferase] S-acetyldihydrolipoyllysine (R02569, EC 2.3.1.12). Catalysed by pyruvate dehydrogenase E2 component (dihydrolipoyllysine-residue acetyltransferase): Calag_0308.
- Alternative to steps 1-3: Pyruvate => Acetyl-CoA. Pyruvate + CoA + NAD+ <=> Acetyl-CoA + CO2 + NADH + H+ (R00209, EC 1.2.1.104). Catalysed by dihydrolipoyl dehydrogenase: Calag_1243, Calag_0578; pyruvate dehydrogenase E2 component (dihydrolipoyllysine-residue acetyltransferase): Calag_0308. Alternatively: 2 Reduced ferredoxin + Acetyl-CoA + CO2 + 2 H+ <=> 2 Oxidized ferredoxin + Pyruvate + CoA (R01196, EC 1.2.7.1, 1.2.7.11). Catalysed by pyruvate ferredoxin oxidoreductase alpha subunit: Calag_1090, Calag_0568; pyruvate ferredoxin oxidoreductase beta subunit: Calag_1091, Calag_0567; pyruvate ferredoxin oxidoreductase delta subunit: Calag_1089, Calag_0569; pyruvate ferredoxin oxidoreductase gamma subunit: Calag_1088, Calag_0570; 2-oxoglutarate/2-oxoacid ferredoxin oxidoreductase subunit alpha: Calag_0327, Calag_0332; 2-oxoglutarate/2-oxoacid ferredoxin oxidoreductase subunit beta: Calag_0326, Calag_0331.
(4) Enzyme N6-(dihydrolipoyl)lysine <=> Enzyme N6-(lipoyl)lysine. Enzyme N6-(dihydrolipoyl)lysine + NAD+ <=> Enzyme N6-(lipoyl)lysine + NADH + H+ (R07618, EC 1.8.1.4). Catalysed by dihydrolipoyl dehydrogenase: Calag_1243, Calag_0578.

## Glycolysis (Embden-Meyerhof pathway), glucose => pyruvate (module M00001, partly present)
(1) alpha-D-Glucose => alpha-D-Glucose 6-phosphate. ATP + alpha-D-Glucose <=> ADP + alpha-D-Glucose 6-phosphate (R01786, EC 2.7.1.2). Catalysed by glucokinase: Calag_0757.
(2) alpha-D-Glucose 6-phosphate <=> D-Fructose 6-phosphate (R13199, EC 5.3.1.9). Catalysed by glucose/mannose-6-phosphate isomerase: Calag_1150.
(3) D-Fructose 6-phosphate => D-Fructose 1,6-bisphosphate. Reaction R00756 or R05805. No gene is listed for this step.
(4) D-Fructose 1,6-bisphosphate <=> Glycerone phosphate + D-Glyceraldehyde 3-phosphate (R01068, EC 4.1.2.13). Catalysed by fructose 1,6-bisphosphate aldolase/phosphatase: Calag_1168; fructose-bisphosphate aldolase, class I: Calag_1041.
(5) Glycerone phosphate <=> D-Glyceraldehyde 3-phosphate. Reaction R01015 (Calag_1167), as in step 1 of module M00002.
(6) D-Glyceraldehyde 3-phosphate <=> 3-Phospho-D-glyceroyl phosphate. Reaction R01061 (Calag_0739), as in step 2 of module M00002. Alternatively: Reaction R01063 (Calag_0739), as in step 2 of module M00002.
(7) 3-Phospho-D-glyceroyl phosphate <=> 3-Phospho-D-glycerate. Reaction R01512 (Calag_0740), as in step 3 of module M00002.
- Alternative to steps 6-7: D-Glyceraldehyde 3-phosphate => 3-Phospho-D-glycerate. Reaction R07159 (Calag_1301), as in the alternative to steps 2-3 of module M00002.
(8) 3-Phospho-D-glycerate <=> 2-Phospho-D-glycerate. Reaction R01518 (Calag_1455), as in step 4 of module M00002.
(9) 2-Phospho-D-glycerate <=> Phosphoenolpyruvate. Reaction R00658 (Calag_0254), as in step 5 of module M00002.
(10) Phosphoenolpyruvate => Pyruvate. Reaction R00200 (Calag_0631), as in step 6 of module M00002.

## Further reactions
- D-Fructose 1,6-bisphosphate => D-Fructose 6-phosphate. D-Fructose 1,6-bisphosphate + H2O <=> D-Fructose 6-phosphate + Orthophosphate (R00762, EC 3.1.3.11). Catalysed by fructose 1,6-bisphosphate aldolase/phosphatase: Calag_1168.
- alpha-D-Glucose <=> beta-D-Glucose (R01602, EC 5.1.3.3). Catalysed by aldose 1-epimerase: Calag_0272.
- beta-D-Glucose => beta-D-Glucose 6-phosphate. ATP + beta-D-Glucose <=> ADP + beta-D-Glucose 6-phosphate (R01600, EC 2.7.1.2). Catalysed by glucokinase: Calag_0757.
- alpha-D-Glucose 6-phosphate <=> beta-D-Glucose 6-phosphate (R02739, EC 5.3.1.9). Catalysed by glucose/mannose-6-phosphate isomerase: Calag_1150.
- alpha-D-Glucose 6-phosphate <=> beta-D-Fructose 6-phosphate (R02740, EC 5.3.1.9). Catalysed by glucose/mannose-6-phosphate isomerase: Calag_1150.
- D-Glyceraldehyde 3-phosphate => 3-Phospho-D-glycerate. D-Glyceraldehyde 3-phosphate + NADP+ + H2O <=> 3-Phospho-D-glycerate + NADPH + H+ (R01058, EC 1.2.1.90). Catalysed by glyceraldehyde-3-phosphate dehydrogenase [NAD(P)+]: Calag_1262.
- D-Glyceraldehyde 3-phosphate => 3-Phospho-D-glycerate. D-Glyceraldehyde 3-phosphate + NAD+ + H2O <=> 3-Phospho-D-glycerate + NADH + H+ (R10860, EC 1.2.1.90). Catalysed by glyceraldehyde-3-phosphate dehydrogenase [NAD(P)+]: Calag_1262.
- Pyruvate <=> Phosphoenolpyruvate. ATP + Pyruvate + H2O <=> AMP + Phosphoenolpyruvate + Orthophosphate (R00199, EC 2.7.9.2). Catalysed by pyruvate, water dikinase: Calag_1546.
- Acetyl-CoA => Acetate. ATP + Acetate + CoA <=> ADP + Acetyl-CoA + Orthophosphate (R00229, EC 6.2.1.13). Catalysed by acetate---CoA ligase (ADP-forming): Calag_1184.
- Acetate => Acetyl-CoA. ATP + Acetate + CoA <=> AMP + Diphosphate + Acetyl-CoA (R00235, EC 6.2.1.1). Catalysed by acetyl-CoA synthetase: Calag_0256, Calag_0127, Calag_0128, Calag_0809, Calag_1542, Calag_0758.
- D-Glucose 1-phosphate <=> alpha-D-Glucose 6-phosphate (R00959, EC 5.4.2.2). Catalysed by phosphomannomutase / phosphoglucomutase: Calag_0032.

## Compounds on the reference map, across all species
Pyruvate; Acetyl-CoA; D-Glucose; Acetate; Oxaloacetate; Thiamin diphosphate; Phosphoenolpyruvate; Acetaldehyde; D-Fructose 6-phosphate; D-Glucose 1-phosphate; Glycerone phosphate; D-Glyceraldehyde 3-phosphate; (S)-Lactate; 3-Phospho-D-glycerate; beta-D-Glucose; 3-Phospho-D-glyceroyl phosphate; alpha-D-Glucose; D-Fructose 1,6-bisphosphate; Ethanol; 2-Phospho-D-glycerate; alpha-D-Glucose 6-phosphate; 2,3-Bisphospho-D-glycerate; beta-D-Glucose 6-phosphate; Salicin; 2-(alpha-Hydroxyethyl)thiamine diphosphate; Arbutin; Arbutin 6-phosphate; Salicin 6-phosphate; Enzyme N6-(lipoyl)lysine; Enzyme N6-(dihydrolipoyl)lysine; [Dihydrolipoyllysine-residue acetyltransferase] S-acetyldihydrolipoyllysine

## Modules complete in this genome
- Glycolysis, core module involving three-carbon compounds (M00002)
- Pyruvate oxidation, pyruvate => acetyl-CoA (M00307)

## Related pathways
- Citrate cycle (TCA cycle); Pentose phosphate pathway; Starch and sucrose metabolism; Pyruvate metabolism; Propanoate metabolism; Carbon fixation by Calvin cycle
